salidroside biosynthesis

Organism: Carica papaya
Source: PapayaCyc enzyme list, placed on PMN pathways by enzyme name (computationally predicted pathway/genome database)

Identifier: PWY-6802
Pathway class: Secondary Metabolite Biosynthesis
Evidence in the reference record: computational

Summary (from the reference record of this pathway):
salidroside is an important pharmaceutical compound isolated from Rhodiola species. These species are mainly found in alpine regions of Asia and Scandinavia. salidroside is an adaptogen with medicinal properties such as anti-fatigue, anti-senescence and anti-radiation effects. Natural habitats are limiting for its continuous supply and the cultivation of this plant requires 4-5 years, therefore, alternate ways to produce salidroside have been explored using in vitro studies. salidroside is a phenylethanoid glycoside and is derived from phenylalanine or L-tyrosine. Over expression of PAL gene did not increase salidroside production as shown in this study [PMID 18426479]. salidroside production, using Rhodiola sachalinensis hairy roots induced by Agrobacterium rhizogenes gave promising yields. The optimal concentration of the precursors; tyrosol, phenylalanine and L-tyrosine along with elicitor concentration was established in this study [PMID 17329834]. salidroside is mainly found in the roots. The glycosylation of tyrosol is the final step of the biosynthesis of salidroside, the glycosyltransferases responsible for salidroside biosynthesis have been isolated [PMID 21497865] and [PMID 17333022]. The biosynthesis of tyrosol was worked out latter; its precursor was thought to be tyramine, which is synthesized from L-tyrosine. The isolation and over expression of a tyrosine decarboxylase resulted in the increase in tyrosol and salidroside production, indicating its role in the biosynthesis of salidroside [PMID 21538102]. Further, in this study [PMID 15227984] it has been shown that red light promotes salidroside production but decreases the plant biomass.

Reactions in order:
1. L-tyrosine + H+ => tyramine + CO2 (EC 4.1.1.28, 4.1.1.25; TYROSINE-DECARBOXYLASE-RXN)
   enzyme: tyrosine decarboxylase, encoded by EVM.TU.SUPERCONTIG_87.42, EVM.TU.SUPERCONTIG_51.70, evm.TU.contig_28458, EVM.TU.SUPERCONTIG_17.65
2. tyramine + dioxygen + H2O => (4-hydroxyphenyl)acetaldehyde + ammonium + hydrogen peroxide (EC 1.4.3.4; RXN-5821)
   no enzyme is linked to this step in the database
3. H+ + (4-hydroxyphenyl)acetaldehyde + NADH => 4-tyrosol + NAD+ (EC 1.1.1.1; RXN3O-4113)
   no enzyme is linked to this step in the database
4. 4-tyrosol + UDP-α-D-glucose => salidroside + UDP + H+ (RXN-12370)
   no enzyme is linked to this step in the database

Genes (4): EVM.TU.SUPERCONTIG_87.42, EVM.TU.SUPERCONTIG_51.70, evm.TU.contig_28458, EVM.TU.SUPERCONTIG_17.65
